Starch and sucrose metabolism in Dorea formicigenerans ERR1204069
Subsystem of AGORA2 Dorea formicigenerans ERR1204069, a genome-scale metabolic model of Dorea formicigenerans ERR1204069, version 2.01. It holds 16 reactions and 8 genes.

- Dextrin + 5 Water => 6 D-glucose in the cytosol. Maltodextrin glucosidase (dextrin) (EC 3.2.1.20), encoded by ERR1204069.contigs.RAST.CDS.1829.
- Water + Sucrose 6-phosphate => D-Fructose + D-Glucose 6-phosphate in the cytosol. beta-fructofuranosidase (EC 3.2.1.26), encoded by ERR1204069.contigs.RAST.CDS.3013.
- ADP alpha-D-glucoside(2-) => ADP + Glycogen + proton in the cytosol. glycogen synthase (ADPGlc) (EC 2.4.1.21), encoded by ERR1204069.contigs.RAST.CDS.891 or ERR1204069.contigs.RAST.CDS.2413.
- Glycogen + hydrogenphosphate => D-Glucose 1-phosphate in the cytosol. glycogen phosphorylase, encoded by ERR1204069.contigs.RAST.CDS.1948 or ERR1204069.contigs.RAST.CDS.1398.
- Water + Isomaltose, Brachiose => 2 D-glucose in the cytosol. Isomaltose 6-alpha-D-glucanohydrolase (EC 3.2.1.10), encoded by ERR1204069.contigs.RAST.CDS.1829.
- Water + Maltose 6-phosphate => D-Glucose 6-phosphate + D-glucose in the cytosol. maltose-6-phosphate hydrolase (EC 3.2.1.122), no gene assigned.
- Maltose + maltotriose => D-glucose + Maltotetraose in the cytosol. Amylomaltase (maltotriose) (EC 2.4.1.25), encoded by ERR1204069.contigs.RAST.CDS.2257 or ERR1204069.contigs.RAST.CDS.1947.
- Maltose + Maltotetraose => D-glucose + maltopentaose in the cytosol. Amylomaltase (maltotetraose) (EC 2.4.1.25), encoded by ERR1204069.contigs.RAST.CDS.2257 or ERR1204069.contigs.RAST.CDS.1947.
- Maltose + maltopentaose => D-glucose + Maltohexaose in the cytosol. Amylomaltase (maltopentaose) (EC 2.4.1.25), encoded by ERR1204069.contigs.RAST.CDS.2257 or ERR1204069.contigs.RAST.CDS.1947.
- Maltose + Maltohexaose => D-glucose + maltoheptaose in the cytosol. Amylomaltase (maltohexaose) (EC 2.4.1.25), encoded by ERR1204069.contigs.RAST.CDS.2257 or ERR1204069.contigs.RAST.CDS.1947.
- Water + maltoheptaose => D-glucose + Maltohexaose in the cytosol. Maltodextrin glucosidase (maltoheptaose) (EC 3.2.1.1), encoded by ERR1204069.contigs.RAST.CDS.1829.
- Water + Maltohexaose => D-glucose + maltopentaose in the cytosol. Maltodextrin glucosidase (maltohexaose) (EC 3.2.1.1), encoded by ERR1204069.contigs.RAST.CDS.1829.
- Water + maltopentaose => D-glucose + Maltotetraose in the cytosol. Maltodextrin glucosidase (maltopentaose) (EC 3.2.1.1), encoded by ERR1204069.contigs.RAST.CDS.1829.
- Water + Maltotetraose => D-glucose + maltotriose in the cytosol. Maltodextrin glucosidase (maltotetraose) (EC 3.2.1.1), encoded by ERR1204069.contigs.RAST.CDS.1829.
- Water + maltotriose => D-glucose + Maltose in the cytosol. Maltodextrin Glucosidase (Maltotriose) (EC 3.2.1.20), encoded by ERR1204069.contigs.RAST.CDS.1829.
- Water + Maltose => 2 D-glucose in the cytosol. Alpha-Glucosidase (EC 3.2.1.20), encoded by ERR1204069.contigs.RAST.CDS.1829.

Genes: ERR1204069.contigs.RAST.CDS.2257, ERR1204069.contigs.RAST.CDS.1947, ERR1204069.contigs.RAST.CDS.1829, ERR1204069.contigs.RAST.CDS.3013, ERR1204069.contigs.RAST.CDS.1948, ERR1204069.contigs.RAST.CDS.1398, ERR1204069.contigs.RAST.CDS.891, ERR1204069.contigs.RAST.CDS.2413